# Protein processing in endoplasmic reticulum - Streptomyces albireticuli
KEGG pathway salj04141
Organism: Streptomyces albireticuli (Prokaryotes > Bacteria > Actinomycetota > Streptomyces)
Projected from a reference pathway through KEGG orthologs, so not all of it need apply to this organism.
Class: Genetic Information Processing > Folding, sorting and degradation

[Genes]
htpG (SMD11_0171): heat shock protein 90 [K04079]
SMD11_0150: heat-shock protein Hsp20 [K13993]
